Metabolism and regulation

Organism: Coffea canephora
Source: Plant Reactome R-CCN-2744345; GO: metabolic process (GO:0008152)

Inferred computationally, by protein orthology, from the curated rice pathway; names of forms and residue numbers follow that pathway's proteins.

Child pathways:
- Generation of precursor metabolites and energy
- Amino acid metabolism
- Amine and polyamine biosynthesis
- Carbohydrate metabolism
- Cofactor biosyntheses
- Detoxification
- Hormone signaling, transport, and metabolism
- Secondary metabolism
- Fatty acid and lipid metabolism
- Inorganic nutrients metabolism
- Nucleotide metabolism
- Photorespiration

Participating genes (sub-pathways included) (872): GSCOC_T00000289001, GSCOC_T00000705001, GSCOC_T00000778001, GSCOC_T00000937001, GSCOC_T00001194001, GSCOC_T00001220001, GSCOC_T00001351001, GSCOC_T00001383001, GSCOC_T00001506001, GSCOC_T00001660001, GSCOC_T00002122001, GSCOC_T00002218001, GSCOC_T00002557001, GSCOC_T00002593001, GSCOC_T00002594001, GSCOC_T00002596001, GSCOC_T00002645001, GSCOC_T00002653001, GSCOC_T00003059001, GSCOC_T00003141001, GSCOC_T00003255001, GSCOC_T00003307001, GSCOC_T00003341001, GSCOC_T00003712001, GSCOC_T00003766001, GSCOC_T00003814001, GSCOC_T00003882001, GSCOC_T00003883001, GSCOC_T00003885001, GSCOC_T00004138001, GSCOC_T00004140001, GSCOC_T00004222001, GSCOC_T00004223001, GSCOC_T00004513001, GSCOC_T00004674001, GSCOC_T00004789001, GSCOC_T00005020001, GSCOC_T00005027001, GSCOC_T00005132001, GSCOC_T00005139001, GSCOC_T00005159001, GSCOC_T00005264001, GSCOC_T00005301001, GSCOC_T00005331001, GSCOC_T00005441001, GSCOC_T00005567001, GSCOC_T00005941001, GSCOC_T00006051001, GSCOC_T00006079001, GSCOC_T00006213001, GSCOC_T00006256001, GSCOC_T00006257001, GSCOC_T00006259001, GSCOC_T00006382001, GSCOC_T00006545001, GSCOC_T00006565001, GSCOC_T00006888001, GSCOC_T00006967001, GSCOC_T00007051001, GSCOC_T00007078001, GSCOC_T00007081001, GSCOC_T00007105001, GSCOC_T00007217001, GSCOC_T00007220001, GSCOC_T00007321001, GSCOC_T00007755001, GSCOC_T00007910001, GSCOC_T00008097001, GSCOC_T00008102001, GSCOC_T00008127001, GSCOC_T00008307001, GSCOC_T00008604001, GSCOC_T00008636001, GSCOC_T00008668001, GSCOC_T00008775001, GSCOC_T00008935001, GSCOC_T00009213001, GSCOC_T00009233001, GSCOC_T00009271001, GSCOC_T00009272001, GSCOC_T00009368001, GSCOC_T00009376001, GSCOC_T00009382001, GSCOC_T00009627001, GSCOC_T00009638001, GSCOC_T00009640001, GSCOC_T00009694001, GSCOC_T00009757001, GSCOC_T00010005001, GSCOC_T00010052001, GSCOC_T00010056001, GSCOC_T00010057001, GSCOC_T00010058001, GSCOC_T00010271001, GSCOC_T00010323001, GSCOC_T00010333001, GSCOC_T00010386001, GSCOC_T00010481001, GSCOC_T00010556001, GSCOC_T00010606001, GSCOC_T00010792001, GSCOC_T00010968001, GSCOC_T00011240001, GSCOC_T00011323001, GSCOC_T00011351001, GSCOC_T00011472001, GSCOC_T00011473001, GSCOC_T00011477001, GSCOC_T00011513001, GSCOC_T00011600001, GSCOC_T00011816001, GSCOC_T00011880001, GSCOC_T00011881001, GSCOC_T00011895001, GSCOC_T00011934001, GSCOC_T00012037001, GSCOC_T00012068001, GSCOC_T00012207001, GSCOC_T00012410001, GSCOC_T00012542001, GSCOC_T00012543001, GSCOC_T00012612001, GSCOC_T00012790001, GSCOC_T00012827001, GSCOC_T00012942001, GSCOC_T00012962001, GSCOC_T00012967001, GSCOC_T00013026001, GSCOC_T00013083001, GSCOC_T00013088001, GSCOC_T00013096001, GSCOC_T00013211001, GSCOC_T00013300001, GSCOC_T00013343001, GSCOC_T00013443001, GSCOC_T00013444001, GSCOC_T00013459001, GSCOC_T00013632001, GSCOC_T00013745001, GSCOC_T00013746001, GSCOC_T00013886001, GSCOC_T00013985001, GSCOC_T00013996001, GSCOC_T00014108001, GSCOC_T00014146001, GSCOC_T00014147001, GSCOC_T00014155001, GSCOC_T00014185001, GSCOC_T00014187001, GSCOC_T00014232001, GSCOC_T00014240001, GSCOC_T00014246001, GSCOC_T00014250001, GSCOC_T00014263001, GSCOC_T00014264001, GSCOC_T00014319001, GSCOC_T00014327001, GSCOC_T00014385001, GSCOC_T00014435001, GSCOC_T00014491001, GSCOC_T00014526001, GSCOC_T00014619001, GSCOC_T00014656001, GSCOC_T00014693001, GSCOC_T00014694001, GSCOC_T00014709001, GSCOC_T00014713001, GSCOC_T00014722001, GSCOC_T00014752001, GSCOC_T00014761001, GSCOC_T00014762001, GSCOC_T00014827001, GSCOC_T00014844001, GSCOC_T00014951001, GSCOC_T00014956001, GSCOC_T00014978001, GSCOC_T00015057001, GSCOC_T00015065001, GSCOC_T00015066001, GSCOC_T00015068001, GSCOC_T00015112001, GSCOC_T00015114001, GSCOC_T00015118001, GSCOC_T00015124001, GSCOC_T00015327001, GSCOC_T00015418001, GSCOC_T00015428001, GSCOC_T00015456001, GSCOC_T00015548001, GSCOC_T00015549001, GSCOC_T00015550001, GSCOC_T00015762001, GSCOC_T00015768001, GSCOC_T00015795001, GSCOC_T00015836001, GSCOC_T00015853001, GSCOC_T00015892001, GSCOC_T00015950001, GSCOC_T00015978001, GSCOC_T00015985001, GSCOC_T00016018001, GSCOC_T00016062001, GSCOC_T00016097001, GSCOC_T00016126001, GSCOC_T00016128001, GSCOC_T00016150001, GSCOC_T00016185001, GSCOC_T00016251001, GSCOC_T00016263001, GSCOC_T00016281001, GSCOC_T00016290001, GSCOC_T00016296001, GSCOC_T00016327001, GSCOC_T00016351001, GSCOC_T00016499001, GSCOC_T00016537001, GSCOC_T00016571001, GSCOC_T00016613001, GSCOC_T00016693001, GSCOC_T00016754001, GSCOC_T00016755001, GSCOC_T00016843001, GSCOC_T00016860001, GSCOC_T00016873001, GSCOC_T00016874001, GSCOC_T00016884001, GSCOC_T00017016001, GSCOC_T00017043001, GSCOC_T00017057001, GSCOC_T00017059001, GSCOC_T00017088001, GSCOC_T00017165001, GSCOC_T00017178001, GSCOC_T00017229001, GSCOC_T00017266001, GSCOC_T00017308001, GSCOC_T00017356001, GSCOC_T00017416001, GSCOC_T00017445001, GSCOC_T00017517001, GSCOC_T00017544001, GSCOC_T00017545001, GSCOC_T00017566001, GSCOC_T00017695001, GSCOC_T00017721001, GSCOC_T00017730001, GSCOC_T00017731001, GSCOC_T00017748001, GSCOC_T00017783001, GSCOC_T00017801001, GSCOC_T00017853001, GSCOC_T00017883001, GSCOC_T00017906001, GSCOC_T00017911001, GSCOC_T00017967001, GSCOC_T00017975001, GSCOC_T00017977001, GSCOC_T00018092001, GSCOC_T00018184001, GSCOC_T00018223001, GSCOC_T00018260001, GSCOC_T00018261001, GSCOC_T00018290001, GSCOC_T00018293001, GSCOC_T00018541001, GSCOC_T00018543001, GSCOC_T00018557001, GSCOC_T00018559001, GSCOC_T00018590001, GSCOC_T00018614001, GSCOC_T00018684001, GSCOC_T00018723001, GSCOC_T00018904001, GSCOC_T00018929001, GSCOC_T00019078001, GSCOC_T00019110001, GSCOC_T00019117001, GSCOC_T00019148001, GSCOC_T00019149001, GSCOC_T00019158001, GSCOC_T00019196001, GSCOC_T00019205001, GSCOC_T00019213001, GSCOC_T00019307001, GSCOC_T00019451001, GSCOC_T00019469001, GSCOC_T00019503001, GSCOC_T00019530001, GSCOC_T00019580001, GSCOC_T00019861001, GSCOC_T00019917001, GSCOC_T00019971001, GSCOC_T00019999001, GSCOC_T00020004001, GSCOC_T00020025001, GSCOC_T00020249001, GSCOC_T00020322001, GSCOC_T00020324001, GSCOC_T00020346001, GSCOC_T00020376001, GSCOC_T00020377001, GSCOC_T00020396001, GSCOC_T00020460001, GSCOC_T00020462001, GSCOC_T00020527001, GSCOC_T00020563001, GSCOC_T00020621001, GSCOC_T00020637001, GSCOC_T00020694001, GSCOC_T00020749001, GSCOC_T00020800001, GSCOC_T00020804001, GSCOC_T00020806001, GSCOC_T00020836001, GSCOC_T00020849001, GSCOC_T00020864001, GSCOC_T00020866001, GSCOC_T00020990001, GSCOC_T00020991001, GSCOC_T00021061001, GSCOC_T00021062001, GSCOC_T00021230001, GSCOC_T00021268001, GSCOC_T00021280001, GSCOC_T00021307001, GSCOC_T00021323001, GSCOC_T00021381001, GSCOC_T00021384001, GSCOC_T00021409001, GSCOC_T00021410001, GSCOC_T00021432001, GSCOC_T00021437001, GSCOC_T00021488001, GSCOC_T00021493001, GSCOC_T00021535001, GSCOC_T00021577001, GSCOC_T00021617001, GSCOC_T00021632001, GSCOC_T00021712001, GSCOC_T00021734001, GSCOC_T00021807001, GSCOC_T00021820001, GSCOC_T00021849001, GSCOC_T00021873001, GSCOC_T00021881001, GSCOC_T00021897001, GSCOC_T00021907001, GSCOC_T00021924001, GSCOC_T00021972001, GSCOC_T00022061001, GSCOC_T00022148001, GSCOC_T00022189001, GSCOC_T00022199001, GSCOC_T00022202001, GSCOC_T00022219001, GSCOC_T00022245001, GSCOC_T00022253001, GSCOC_T00022270001, GSCOC_T00022309001, GSCOC_T00022371001, GSCOC_T00022397001, GSCOC_T00022414001, GSCOC_T00022416001, GSCOC_T00022450001, GSCOC_T00022498001, GSCOC_T00022633001, GSCOC_T00022672001, GSCOC_T00022686001, GSCOC_T00022762001, GSCOC_T00022788001, GSCOC_T00022792001, GSCOC_T00022823001, GSCOC_T00022835001, GSCOC_T00022870001, GSCOC_T00022969001, GSCOC_T00023115001, GSCOC_T00023182001, GSCOC_T00023252001, GSCOC_T00023281001, GSCOC_T00023323001, GSCOC_T00023332001, GSCOC_T00023403001, GSCOC_T00023411001, GSCOC_T00023422001, GSCOC_T00023469001, GSCOC_T00023565001, GSCOC_T00023633001, GSCOC_T00023646001, GSCOC_T00023696001, GSCOC_T00023699001, GSCOC_T00023702001, GSCOC_T00023793001, GSCOC_T00023815001, GSCOC_T00023821001, GSCOC_T00023832001, GSCOC_T00023911001, GSCOC_T00023939001, GSCOC_T00023979001, GSCOC_T00024074001, GSCOC_T00024113001, GSCOC_T00024202001, GSCOC_T00024219001, GSCOC_T00024234001, GSCOC_T00024271001, GSCOC_T00024331001, GSCOC_T00024390001, GSCOC_T00024401001, GSCOC_T00024463001, GSCOC_T00024470001, GSCOC_T00024491001, GSCOC_T00024521001, GSCOC_T00024536001, GSCOC_T00024576001, GSCOC_T00024658001, GSCOC_T00024674001, GSCOC_T00024683001, GSCOC_T00024723001, GSCOC_T00024757001, GSCOC_T00024764001, GSCOC_T00024772001, GSCOC_T00024811001, GSCOC_T00024812001, GSCOC_T00024832001, GSCOC_T00024852001, GSCOC_T00024862001, GSCOC_T00024907001, GSCOC_T00024986001, GSCOC_T00025005001, GSCOC_T00025162001, GSCOC_T00025171001, GSCOC_T00025190001, GSCOC_T00025211001, GSCOC_T00025215001, GSCOC_T00025217001, GSCOC_T00025220001, GSCOC_T00025288001, GSCOC_T00025339001, GSCOC_T00025376001, GSCOC_T00025385001, GSCOC_T00025420001, GSCOC_T00025424001, GSCOC_T00025448001, GSCOC_T00025462001, GSCOC_T00025463001, GSCOC_T00025467001, GSCOC_T00025473001, GSCOC_T00025487001, GSCOC_T00025601001, GSCOC_T00025624001, GSCOC_T00025650001, GSCOC_T00025773001, GSCOC_T00025892001, GSCOC_T00025893001, GSCOC_T00025904001, GSCOC_T00025967001, GSCOC_T00026010001, GSCOC_T00026017001, GSCOC_T00026061001, GSCOC_T00026062001, GSCOC_T00026075001, GSCOC_T00026083001, GSCOC_T00026117001, GSCOC_T00026152001, GSCOC_T00026164001, GSCOC_T00026173001, GSCOC_T00026194001, GSCOC_T00026208001, GSCOC_T00026222001, GSCOC_T00026246001, GSCOC_T00026368001, GSCOC_T00026434001, GSCOC_T00026435001, GSCOC_T00026576001, GSCOC_T00026598001, GSCOC_T00026615001, GSCOC_T00026660001, GSCOC_T00026809001, GSCOC_T00026895001, GSCOC_T00027030001, GSCOC_T00027049001, GSCOC_T00027061001, GSCOC_T00027091001, GSCOC_T00027133001, GSCOC_T00027179001, GSCOC_T00027245001, GSCOC_T00027260001, GSCOC_T00027397001, GSCOC_T00027499001, GSCOC_T00027564001, GSCOC_T00027691001, GSCOC_T00027710001, GSCOC_T00027772001, GSCOC_T00027851001, GSCOC_T00027934001, GSCOC_T00027967001, GSCOC_T00027969001, GSCOC_T00027985001, GSCOC_T00028077001, GSCOC_T00028147001, GSCOC_T00028154001, GSCOC_T00028243001, GSCOC_T00028306001, GSCOC_T00028307001, GSCOC_T00028327001, GSCOC_T00028395001, GSCOC_T00028427001, GSCOC_T00028430001, GSCOC_T00028601001, GSCOC_T00028652001, GSCOC_T00028658001, GSCOC_T00028660001, GSCOC_T00028661001, GSCOC_T00028664001, GSCOC_T00028670001, GSCOC_T00028691001, GSCOC_T00028711001, GSCOC_T00028729001, GSCOC_T00028846001, GSCOC_T00028901001, GSCOC_T00028929001, GSCOC_T00028933001, GSCOC_T00028934001, GSCOC_T00028964001, GSCOC_T00028996001, GSCOC_T00029061001, GSCOC_T00029162001, GSCOC_T00029187001, GSCOC_T00029191001, GSCOC_T00029241001, GSCOC_T00029272001, GSCOC_T00029274001, GSCOC_T00029279001, GSCOC_T00029389001, GSCOC_T00029427001, GSCOC_T00029428001, GSCOC_T00029438001, GSCOC_T00029472001, GSCOC_T00029502001, GSCOC_T00029614001, GSCOC_T00029656001, GSCOC_T00029660001, GSCOC_T00029691001, GSCOC_T00029692001, GSCOC_T00029693001, GSCOC_T00029697001, GSCOC_T00029706001, GSCOC_T00029734001, GSCOC_T00029749001, GSCOC_T00029792001, GSCOC_T00029823001, GSCOC_T00029848001, GSCOC_T00029877001, GSCOC_T00029890001, GSCOC_T00029942001, GSCOC_T00029949001, GSCOC_T00029956001, GSCOC_T00029978001, GSCOC_T00030034001, GSCOC_T00030139001, GSCOC_T00030201001, GSCOC_T00030202001, GSCOC_T00030254001, GSCOC_T00030270001, GSCOC_T00030296001, GSCOC_T00030330001, GSCOC_T00030409001, GSCOC_T00030507001, GSCOC_T00030510001, GSCOC_T00030515001, GSCOC_T00030556001, GSCOC_T00030562001, GSCOC_T00030564001, GSCOC_T00030664001, GSCOC_T00030752001, GSCOC_T00030880001, GSCOC_T00030905001, GSCOC_T00030945001, GSCOC_T00030949001, GSCOC_T00031097001, GSCOC_T00031113001, GSCOC_T00031134001, GSCOC_T00031194001, GSCOC_T00031197001, GSCOC_T00031200001, GSCOC_T00031201001, GSCOC_T00031280001, GSCOC_T00031322001, GSCOC_T00031337001, GSCOC_T00031536001, GSCOC_T00031761001, GSCOC_T00031792001, GSCOC_T00031862001, GSCOC_T00031886001, GSCOC_T00031942001, GSCOC_T00031945001, GSCOC_T00031948001, GSCOC_T00031983001, GSCOC_T00032019001, GSCOC_T00032055001, GSCOC_T00032126001, GSCOC_T00032177001, GSCOC_T00032178001, GSCOC_T00032225001, GSCOC_T00032351001, GSCOC_T00032381001, GSCOC_T00032395001, GSCOC_T00032458001, GSCOC_T00032474001, GSCOC_T00032485001, GSCOC_T00032612001, GSCOC_T00032664001, GSCOC_T00032750001, GSCOC_T00032753001, GSCOC_T00032776001, GSCOC_T00032807001, GSCOC_T00032809001, GSCOC_T00032828001, GSCOC_T00032840001, GSCOC_T00032889001, GSCOC_T00032897001, GSCOC_T00032908001, GSCOC_T00032984001, GSCOC_T00033009001, GSCOC_T00033029001, GSCOC_T00033044001, GSCOC_T00033065001, GSCOC_T00033072001, GSCOC_T00033150001, GSCOC_T00033202001, GSCOC_T00033220001, GSCOC_T00033373001, GSCOC_T00033536001, GSCOC_T00033595001, GSCOC_T00033634001, GSCOC_T00033712001, GSCOC_T00033734001, GSCOC_T00033755001, GSCOC_T00033759001, GSCOC_T00033989001, GSCOC_T00034062001, GSCOC_T00034129001, GSCOC_T00034196001, GSCOC_T00034364001, GSCOC_T00034434001, GSCOC_T00034436001, GSCOC_T00034452001, GSCOC_T00034453001, GSCOC_T00034476001, GSCOC_T00034480001, GSCOC_T00034607001, GSCOC_T00034629001, GSCOC_T00034675001, GSCOC_T00034689001, GSCOC_T00034772001, GSCOC_T00034879001, GSCOC_T00034953001, GSCOC_T00034964001, GSCOC_T00034991001, GSCOC_T00035009001, GSCOC_T00035010001, GSCOC_T00035027001, GSCOC_T00035257001, GSCOC_T00035319001, GSCOC_T00035360001, GSCOC_T00035391001, GSCOC_T00035442001, GSCOC_T00035450001, GSCOC_T00035465001, GSCOC_T00035568001, GSCOC_T00035608001, GSCOC_T00035612001, GSCOC_T00035641001, GSCOC_T00035675001, GSCOC_T00035761001, GSCOC_T00035817001, GSCOC_T00035903001, GSCOC_T00035910001, GSCOC_T00035931001, GSCOC_T00035951001, GSCOC_T00036062001, GSCOC_T00036063001, GSCOC_T00036116001, GSCOC_T00036246001, GSCOC_T00036282001, GSCOC_T00036309001, GSCOC_T00036324001, GSCOC_T00036460001, GSCOC_T00036464001, GSCOC_T00036479001, GSCOC_T00036503001, GSCOC_T00036564001, GSCOC_T00036567001, GSCOC_T00036601001, GSCOC_T00036687001, GSCOC_T00036688001, GSCOC_T00036762001, GSCOC_T00036787001, GSCOC_T00036793001, GSCOC_T00036806001, GSCOC_T00036815001, GSCOC_T00036877001, GSCOC_T00036893001, GSCOC_T00036895001, GSCOC_T00036897001, GSCOC_T00036898001, GSCOC_T00036907001, GSCOC_T00036930001, GSCOC_T00036978001, GSCOC_T00036980001, GSCOC_T00036981001, GSCOC_T00037000001, GSCOC_T00037010001, GSCOC_T00037043001, GSCOC_T00037080001, GSCOC_T00037097001, GSCOC_T00037124001, GSCOC_T00037136001, GSCOC_T00037200001, GSCOC_T00037202001, GSCOC_T00037223001, GSCOC_T00037240001, GSCOC_T00037272001, GSCOC_T00037279001, GSCOC_T00037289001, GSCOC_T00037305001, GSCOC_T00037383001, GSCOC_T00037398001, GSCOC_T00037437001, GSCOC_T00037539001, GSCOC_T00037558001, GSCOC_T00037582001, GSCOC_T00037711001, GSCOC_T00037739001, GSCOC_T00037771001, GSCOC_T00037818001, GSCOC_T00038037001, GSCOC_T00038068001, GSCOC_T00038073001, GSCOC_T00038075001, GSCOC_T00038080001, GSCOC_T00038183001, GSCOC_T00038191001, GSCOC_T00038277001, GSCOC_T00038366001, GSCOC_T00038450001, GSCOC_T00038458001, GSCOC_T00038480001, GSCOC_T00038489001, GSCOC_T00038527001, GSCOC_T00038534001, GSCOC_T00038544001, GSCOC_T00038554001, GSCOC_T00038571001, GSCOC_T00038572001, GSCOC_T00038573001, GSCOC_T00038577001, GSCOC_T00038606001, GSCOC_T00038693001, GSCOC_T00038711001, GSCOC_T00038778001, GSCOC_T00038825001, GSCOC_T00038833001, GSCOC_T00038854001, GSCOC_T00038864001, GSCOC_T00039055001, GSCOC_T00039173001, GSCOC_T00039174001, GSCOC_T00039179001, GSCOC_T00039216001, GSCOC_T00039247001, GSCOC_T00039252001, GSCOC_T00039258001, GSCOC_T00039270001, GSCOC_T00039361001, GSCOC_T00039374001, GSCOC_T00039398001, GSCOC_T00039402001, GSCOC_T00039409001, GSCOC_T00039515001, GSCOC_T00039516001, GSCOC_T00039572001, GSCOC_T00039621001, GSCOC_T00039649001, GSCOC_T00039679001, GSCOC_T00039748001, GSCOC_T00039851001, GSCOC_T00039893001, GSCOC_T00040054001, GSCOC_T00040059001, GSCOC_T00040061001, GSCOC_T00040063001, GSCOC_T00040065001, GSCOC_T00040098001, GSCOC_T00040100001, GSCOC_T00040109001, GSCOC_T00040187001, GSCOC_T00040200001, GSCOC_T00040267001, GSCOC_T00040298001, GSCOC_T00040306001, GSCOC_T00040349001, GSCOC_T00040413001, GSCOC_T00040447001, GSCOC_T00040482001, GSCOC_T00040486001, GSCOC_T00040496001, GSCOC_T00040517001, GSCOC_T00040561001, GSCOC_T00040604001, GSCOC_T00040784001, GSCOC_T00040856001, GSCOC_T00040860001, GSCOC_T00040873001, GSCOC_T00040987001, GSCOC_T00040991001, GSCOC_T00040994001, GSCOC_T00041019001, GSCOC_T00041024001, GSCOC_T00041025001, GSCOC_T00041026001, GSCOC_T00041029001, GSCOC_T00041081001, GSCOC_T00041085001, GSCOC_T00041223001, GSCOC_T00041277001, GSCOC_T00041285001, GSCOC_T00041312001, GSCOC_T00041341001, GSCOC_T00041367001, GSCOC_T00041392001, GSCOC_T00041393001, GSCOC_T00041396001, GSCOC_T00041408001, GSCOC_T00041439001, GSCOC_T00041470001, GSCOC_T00041507001, GSCOC_T00041513001, GSCOC_T00041525001, GSCOC_T00041548001, GSCOC_T00041552001, GSCOC_T00041575001, GSCOC_T00041611001, GSCOC_T00041620001, GSCOC_T00041641001, GSCOC_T00041664001, GSCOC_T00041691001, GSCOC_T00041703001, GSCOC_T00041720001, GSCOC_T00041728001, GSCOC_T00041783001, GSCOC_T00041822001, GSCOC_T00041837001, GSCOC_T00041853001, GSCOC_T00041857001, GSCOC_T00041884001, GSCOC_T00042050001, GSCOC_T00042062001, GSCOC_T00042311001, GSCOC_T00042318001, GSCOC_T00042564001, GSCOC_T00042640001, GSCOC_T00042783001, GSCOC_T00042959001, GSCOC_T00042986001, GSCOC_T00042993001, GSCOC_T00043022001, GSCOC_T00043058001, GSCOC_T00043059001, GSCOC_T00043076001, GSCOC_T00043088001, GSCOC_T00043146001, GSCOC_T00043156001
Oryza sativa Japonica Group genes: CPK13, CPK5, RBOHE, RBOHF